A KEGG organism pathway
Organism: Octadecabacter arcticus (Prokaryotes > Bacteria > Alphaproteobacteria > Octadecabacter)
Derived from the reference map by orthology, which does not show that the pathway is active here.

Genes
* ribA (OA238_c41130): GTP cyclohydrolase II [K01497; EC 3.5.4.25]
* OA238_c19310: phospho-2-dehydro-3-deoxyheptonate aldolase [K01626; EC 2.5.1.54]
* trpE (OA238_c22430): anthranilate synthase component TrpE [K01657; EC 4.1.3.27]
* trpG (OA238_c22450): anthranilate synthase component TrpG [K01658; EC 4.1.3.27]
* OA238_c42680: putative acyl--CoA ligase [K01897; EC 6.2.1.3]
* OA238_c19550: putative branched-chain amino acid ABC transporter periplasmic substrate binding protein [K01999]
* OA238_c19820: putative extracellular solute-binding protein [K02035]
* secA (OA238_c44760): protein translocase subunit SecA [K03070; EC 7.4.2.8]
* secB (OA238_c44150): preprotein translocase subunit SecB [K03071]
* secE (OA238_c02500): preprotein translocase subunit SecE [K03073]
* secY (OA238_c36720): preprotein translocase subunit SecY [K03076]
* ffh (OA238_c35580): signal recognition particle protein [K03106; EC 3.6.5.4]
* yajC (OA238_c10290): preprotein translocase subunit YajC [K03210]
* oxaA (OA238_c36530): YidC/Oxa1 family membrane protein insertase [K03217]
* hfq (OA238_c19240): host factor-I protein [K03666]
* OA238_c10450: LuxR family transcriptional regulator [K07782]
* zur1 (OA238_c10000): Fur family transcriptional regulator, zinc uptake regulator [K09823]
* zur2 (OA238_c42460): Fur family transcriptional regulator, zinc uptake regulator [K09823]
* ribD (OA238_c27640): riboflavin biosynthesis protein RibD [K11752; EC 3.5.4.26, 1.1.1.193]
* secDF (OA238_c10310): SecD/SecF fusion protein [K12257]

The pathway described above: Quorum sensing - Octadecabacter arcticus
KEGG pathway oar02024
Class: Cellular Processes > Cellular community - prokaryotes
